One subsystem of EMBL GEMs Deinococcus indicus DR1, a genome-scale metabolic model of Deinococcus indicus DR1: 23 reactions and 19 genes.
The model file names no subsystems; reactions are grouped by the subsystem or pathway that their identifiers have in BiGG, VMH, KEGG or MetaCyc, so a group may be only a fragment of its pathway.

1. Adenylosuccinate synthase, EC 6.3.4.4
   L-Aspartate + GTP + IMP => N6-(1,2-Dicarboxyethyl)-AMP + GDP + 2 H+ + Phosphate  (cytosol)
   Genes: WP_088247040.1

2. Adenylsuccinate lyase, EC 4.3.2.2
   N6-(1,2-Dicarboxyethyl)-AMP <=> AMP + Fumarate  (cytosol)
   Genes: WP_088247382.1

3. Adenylosuccinate lyase, EC 4.3.2.2
   (S)-2-[5-Amino-1-(5-phospho-D-ribosyl)imidazole-4-carboxamido]succinate <=> 5-Amino-1-(5-Phospho-D-ribosyl)imidazole-4-carboxamide + Fumarate  (cytosol)
   Genes: WP_088247382.1

4. Phosphoribosylaminoimidazolecarboxamide formyltransferase, EC 2.1.2.3
   10-Formyltetrahydrofolate + 5-Amino-1-(5-Phospho-D-ribosyl)imidazole-4-carboxamide <=> 5-Formamido-1-(5-phospho-D-ribosyl)imidazole-4-carboxamide + 5,6,7,8-Tetrahydrofolate  (cytosol)
   Genes: WP_088247192.1

5. IMP cyclohydrolase, EC 3.5.4.10
   H2O + IMP <=> 5-Formamido-1-(5-phospho-D-ribosyl)imidazole-4-carboxamide  (cytosol)
   Genes: WP_088247192.1

6. Phosphoribosylglycinamide formyltransferase, EC 2.1.2.2
   10-Formyltetrahydrofolate + N1-(5-Phospho-D-ribosyl)glycinamide <=> N2-Formyl-N1-(5-phospho-D-ribosyl)glycinamide + H+ + 5,6,7,8-Tetrahydrofolate  (cytosol)
   Genes: WP_088249237.1

7. Phosphoribosylformylglycinamidine synthase, EC 6.3.5.3
   ATP + N2-Formyl-N1-(5-phospho-D-ribosyl)glycinamide + L-Glutamine + H2O => ADP + 2-(Formamido)-N1-(5-phospho-D-ribosyl)acetamidine + L-Glutamate + H+ + Phosphate  (cytosol)
   Genes: WP_088250371.1

8. Phosphoribosylaminoimidazole synthase, EC 6.3.3.1
   ATP + 2-(Formamido)-N1-(5-phospho-D-ribosyl)acetamidine => ADP + 5-amino-1-(5-phospho-D-ribosyl)imidazole + 2 H+ + Phosphate  (cytosol)
   Genes: WP_088249085.1

9. Aspartate carbamoyltransferase, EC 2.1.3.2
   L-Aspartate + Carbamoyl phosphate => N-Carbamoyl-L-aspartate + H+ + Phosphate  (cytosol)
   Genes: WP_088247032.1

10. Dihydroorotase, EC 3.5.2.3
   (S)-Dihydroorotate + H2O <=> N-Carbamoyl-L-aspartate + H+  (cytosol)
   Genes: WP_088247033.1

11. CTP synthase (glutamine), EC 6.3.4.2
   ATP + L-Glutamine + H2O + UTP => ADP + CTP + L-Glutamate + 2 H+ + Phosphate  (cytosol)
   Genes: WP_088249666.1

12. Dihydoorotic acid dehydrogenase (quinone8)
   (S)-Dihydroorotate + Ubiquinone-8 => Orotate + Ubiquinol-8  (cytosol)
   Genes: WP_088249550.1

13. Orotate phosphoribosyltransferase, EC 2.4.2.10
   Orotidine 5'-phosphate + Diphosphate <=> Orotate + 5-Phospho-alpha-D-ribose 1-diphosphate  (cytosol)
   Genes: WP_088249511.1

14. Glutamine phosphoribosyldiphosphate amidotransferase, EC 2.4.2.14
   L-Glutamine + H2O + 5-Phospho-alpha-D-ribose 1-diphosphate => L-Glutamate + Diphosphate + 5-Phospho-beta-D-ribosylamine  (cytosol)
   Genes: WP_088250369.1

15. Phosphoribosylglycinamide synthase, EC 6.3.4.13
   ATP + Glycine + 5-Phospho-beta-D-ribosylamine <=> ADP + N1-(5-Phospho-D-ribosyl)glycinamide + H+ + Phosphate  (cytosol)
   Genes: WP_088247650.1

16. Dihydroorotic acid (menaquinone-8)
   (S)-Dihydroorotate + Menaquinone 8 => Menaquinol 8 + Orotate  (cytosol)
   Genes: WP_088249550.1

17. Dihydoorotic acid dehydrogenase  irreversible, EC 1.3.99.11
   (S)-Dihydroorotate + O2 => Hydrogen peroxide + Orotate  (cytosol)
   Genes: WP_088249550.1

18. IMP dehydrogenase, EC 1.1.1.205
   H2O + IMP + NAD+ => H+ + NADH + Xanthosine 5'-phosphate  (cytosol)
   Genes: WP_088247067.1 or WP_088250192.1

19. GMP synthase, EC 6.3.5.2
   ATP + Ammonium + Xanthosine 5'-phosphate => AMP + GMP + 2 H+ + Diphosphate  (cytosol)
   Genes: WP_088250021.1

20. Guanylate kinase  GMPdATP, EC 2.7.4.8
   DATP + GMP <=> DADP + GDP  (cytosol)
   Genes: WP_088246824.1

21. GMP synthase, EC 6.3.5.2
   ATP + L-Glutamine + H2O + Xanthosine 5'-phosphate => AMP + L-Glutamate + GMP + 2 H+ + Diphosphate  (cytosol)
   Genes: WP_088250021.1

22. Orotidine-5'-phosphate decarboxylase, EC 4.1.1.23
   H+ + Orotidine 5'-phosphate => CO2 + UMP  (cytosol)
   Genes: WP_088247348.1

23. Phosphoribosylaminoimidazolesuccinocarboxamide synthase, EC 6.3.2.6
   5-amino-1-(5-phospho-D-ribosyl)imidazole-4-carboxylate + L-Aspartate + ATP => (S)-2-[5-Amino-1-(5-phospho-D-ribosyl)imidazole-4-carboxamido]succinate + ADP + H+ + Phosphate  (cytosol)
   Genes: WP_088250375.1

Genes: WP_088247382.1, WP_088247040.1, WP_088247192.1, WP_088247032.1, WP_088249666.1, WP_088249550.1, WP_088247033.1, WP_088249237.1, WP_088246824.1, WP_088250369.1, WP_088250021.1, WP_088247067.1, WP_088250192.1, WP_088247348.1, WP_088249511.1, WP_088247650.1, WP_088249085.1, WP_088250375.1, WP_088250371.1

Subsystem: Purine and Pyrimidine Biosynthesis